# Ribosome - Burkholderia dolosa
KEGG pathway bdl03010
Organism: Burkholderia dolosa (Prokaryotes > Bacteria > Betaproteobacteria > Burkholderia)
Projected from a reference pathway through KEGG orthologs, so not all of it need apply to this organism.
Class: Genetic Information Processing > Translation

Genes:
  AK34_2602: 16S ribosomal RNA [K01977]
  AK34_2823: 16S ribosomal RNA [K01977]
  AK34_3338: 16S ribosomal RNA [K01977]
  AK34_5324: 16S ribosomal RNA [K01977]
  AK34_893: 16S ribosomal RNA [K01977]
  AK34_2598: 23S ribosomal RNA [K01980]
  AK34_2819: 23S ribosomal RNA [K01980]
  AK34_3342: 23S ribosomal RNA [K01980]
  AK34_5320: 23S ribosomal RNA [K01980]
  AK34_897: 23S ribosomal RNA [K01980]
  AK34_2597: 5S ribosomal RNA [K01985]
  AK34_2818: 5S ribosomal RNA [K01985]
  AK34_3343: 5S ribosomal RNA [K01985]
  AK34_5319: 5S ribosomal RNA [K01985]
  AK34_898: 5S ribosomal RNA [K01985]
  rpsA (AK34_2128): ribosomal protein S1 [K02945]
  rpsB (AK34_1087): ribosomal protein S2 [K02967]
  rpsC (AK34_2790): ribosomal protein S3 [K02982]
  rpsD (AK34_2771): ribosomal protein S4 [K02986]
  rpsE (AK34_2779): ribosomal protein S5 [K02988]
  rpsF (AK34_1251): ribosomal protein S6 [K02990]
  rpsG (AK34_2800): ribosomal protein S7 [K02992]
  AK34_2782: ribosomal S8 family protein [K02994]
  AK34_2469: ribosomal S9/S16 family protein [K02996]
  rpsJ (AK34_2797): ribosomal protein S10 [K02946]
  rpsK (AK34_2772): 30S ribosomal protein S11 [K02948]
  rpsL (AK34_2801): ribosomal protein S12 [K02950]
  rpsM (AK34_2773): 30S ribosomal protein S13 [K02952]
  AK34_2783: ribosomal S14p/S29e family protein [K02954]
  rpsO (AK34_855): ribosomal protein S15 [K02956]
  rpsP (AK34_2106): ribosomal protein S16 [K02959]
  rpsQ (AK34_2787): 30S ribosomal protein S17 [K02961]
  rpsR (AK34_1253): ribosomal protein S18 [K02963]
  rpsS (AK34_2792): ribosomal protein S19 [K02965]
  rpsT (AK34_532): ribosomal protein S20 [K02968]
  rpsU (AK34_2245): ribosomal protein S21 [K02970]
  rpsU (AK34_2912): ribosomal protein S21 [K02970]
  rpsU (AK34_4536): ribosomal protein S21 [K02970]
  rplA (AK34_2809): ribosomal protein L1 [K02863]
  rplB (AK34_2793): ribosomal protein L2 [K02886]
  rplC (AK34_2796): 50S ribosomal protein L3 [K02906]
  rplD (AK34_2795): 50S ribosomal protein L4 [K02926]
  AK34_2784: ribosomal L5 family protein [K02931]
  rplF (AK34_2781): ribosomal protein L6 [K02933]
  rplI (AK34_1254): ribosomal protein L9 [K02939]
  AK34_2808: ribosomal L10 family protein [K02864]
  rplK (AK34_2810): ribosomal protein L11 [K02867]
  rplL (AK34_2807): ribosomal protein L7/L12 [K02935]
  rplM (AK34_2470): ribosomal protein L13 [K02871]
  rplN (AK34_2786): ribosomal protein L14 [K02874]
  rplO (AK34_2777): ribosomal protein L15 [K02876]
  rplP (AK34_2789): ribosomal protein L16 [K02878]
  rplQ (AK34_2769): ribosomal protein L17 [K02879]
  rplR (AK34_2780): ribosomal protein L18 [K02881]
  rplS (AK34_2103): ribosomal protein L19 [K02884]
  rplT (AK34_1691): ribosomal protein L20 [K02887]
  rplU (AK34_2561): ribosomal protein L21 [K02888]
  rplV (AK34_2791): ribosomal protein L22 [K02890]
  AK34_2794: ribosomal L23 family protein [K02892]
  rplX (AK34_2785): ribosomal protein L24 [K02895]
  AK34_300: ribosomal protein L25, Ctc-form [K02897]
  rpmA (AK34_2560): ribosomal protein L27 [K02899]
  rpmB (AK34_578): ribosomal protein L28 [K02902]
  rpmC (AK34_2788): ribosomal protein L29 [K02904]
  rpmD (AK34_2778): ribosomal protein L30 [K02907]
  rpmE (AK34_1291): ribosomal protein L31 [K02909]
  rpmF (AK34_2052): ribosomal protein L32 [K02911]
  rpmG (AK34_577): ribosomal protein L33 [K02913]
  rpmH (AK34_3075): ribosomal protein L34 [K02914]
  rpmI (AK34_1692): ribosomal protein L35 [K02916]
  rpmJ (AK34_2774): ribosomal protein L36 [K02919]
